Pathway: RNA polymerase - Pseudomonas trivialis
KEGG pathway ptv03020
Organism: Pseudomonas trivialis (Prokaryotes > Bacteria > other Gammaproteobacteria > Pseudomonas)
Derived from the reference map by orthology, which does not show that the pathway is active here.
Class: Genetic Information Processing > Transcription

## Genes
- rpoB (AA957_17405): DNA-directed RNA polymerase subunit beta [K03043; EC 2.7.7.6]
- AA957_17410: DNA-directed RNA polymerase subunit beta' [K03046; EC 2.7.7.6]
- AA957_17560: DNA-directed RNA polymerase subunit alpha [K03040; EC 2.7.7.6]
- AA957_15160: DNA-directed RNA polymerase subunit omega [K03060; EC 2.7.7.6]
